all-trans-farnesol biosynthesis

Organism: Zea mays CML322
Source: MaizeGDB_E2P2_CML322 E2P2 pathway table (computationally predicted pathway/genome database)

Identifier: PWY-6859
Synonyms: trans,trans-farnesol biosynthesis
Pathway class: Sesquiterpenoid Biosynthesis
Evidence in the reference record: computational

Summary (from the reference record of this pathway):
Background There is growing interest in biologically produced compounds with properties similar to petroleum-derived diesel. Isoprenoid compounds are suitable for direct substitution of diesel fuels or as additives to improve the cetane number of diesel blends (cetane number is a measurement of the combustion quality of of diesel fuels, it is analagous to the octane number for gasoline). Biodiesel has both disadvantages and advantages compared to petroleum diesel. The disadvantages include biodiesel having poorer cold weather characteristics, producing higher nitrous oxide emissions and a greater ability to oxidize. The advantages include biodiesel being derived from a renewable source, having a lower sulfur content and hence lower oxidized sulfur emissions, increased lubricity and lower carbon monoxide emssions. Isoprenoid compounds are derived from isopentenyl pyrophosphate (IPP) and dimethyl alleyl diphosphate (DMAPP). These two compounds can be derived from two distinct pathways: the mevalonate pathway I (MVA) and the methylerythritol phosphate pathway (MEP), also known as deoxyxylulose pathway. Energetically, the MVA pathway is more favorable than the MEP pathway as illustrated by the following stoichiometry: MVA pathway: 1.5 glucose ---> IPP + 4CO2 + 8 [H] MEP pathway: 1 glucose ---> 3 ATP + 2[H] ---> IPP + CO2 + ADP The MVA pathway does not require an input of ATP and generates protons which can be used to generate ATP. When engineering microbes to overproduce certain isoprenoid compounds, it is important to consider the energetics of these two pathways. About this Pathway "Isopentenyl diphosphate (IPP) and dimethylallyl diphosphate (DMAPP) are both derived from either the MVA or MEP pathways. These compounds are precursors to E,E farnesyl diphosphate, an intermediate in farnesol biosynthesis. Farnesol is a putative diesel fuel [PMID 16484724]. A soluble form of phosphatase was identified in Saccharomyces cerevisiae, which is capable of converting farnesyl diphosphate (FPP) to E,E-farnesol [PMID 16484724]. N-terminal sequence analysis of the purified FPP phosphatase revealed it was a truncated form of alkaline phosphatase, Pho8 lacking 62 amino acids from the N-terminus. FPP can also be converted to farnesane, another valuable diesel fuel, but this does not occur naturally in a biological system.

Steps:
1. 3-methylbut-3-en-1-yl diphosphate <=> prenyl diphosphate (EC 5.3.3.2; IPPISOM-RXN)
   enzyme: isopentenyl-diphosphate Delta-isomerase, encoded by Zm00025ab199870, Zm00025ab299310, Zm00025ab335910, Zm00025ab362630
   follows step 2
2. prenyl diphosphate + 3-methylbut-3-en-1-yl diphosphate => geranyl diphosphate + diphosphate (EC 2.5.1.1; GPPSYN-RXN)
   enzyme: dimethylallyltranstransferase, encoded by Zm00025ab111350, Zm00025ab337820
3. geranyl diphosphate + 3-methylbut-3-en-1-yl diphosphate => (2E,6E)-farnesyl diphosphate + diphosphate (EC 2.5.1.10; FPPSYN-RXN)
   enzyme: (2E,6E)-farnesyl diphosphate synthase, encoded by Zm00025ab111350, Zm00025ab161410, Zm00025ab337820, Zm00025ab355260, Zm00025ab374950
4. (2E,6E)-farnesyl diphosphate + H2O => (2E,6E)-farnesol + diphosphate (EC 3.1.7.6; RXN-8617)
   no enzyme is linked to this step in the database

Genes (9): Zm00025ab199870, Zm00025ab299310, Zm00025ab335910, Zm00025ab362630, Zm00025ab111350, Zm00025ab337820, Zm00025ab161410, Zm00025ab355260, Zm00025ab374950
